Organism: Plenodomus lingam JN3. Proteins placed by automatic annotation (unreviewed entries).

Other members. Genes: LEMA_P063830.1 (E4ZG37), LEMA_P050350.1 (E4ZLH0), LEMA_P040910.1 (E4ZPG5), LEMA_P118490.1 (E4ZTJ0)

Pathway: cellulose degradation (glycan metabolism) in Plenodomus lingam JN3.
